# DNA damage response > DNA damage sensing and signalling > ATM pathway > MRN damage sensor complex > component MRE11

Organism: Physcomitrium patens
Source: MapMan bin assignment (MapMan store resource 542)

Genes assigned to this bin (1):
- pp3c24_2350v3.1

Identifier: 14.1.1.1.1
Parent bin: DNA damage response > DNA damage sensing and signalling > ATM pathway > MRN damage sensor complex
